Protoheme biosynthesis in Microlunatus sagamiharensis

Class: Porphyrin-containing compound metabolism. Proteins placed by automatic annotation (unreviewed entries).

Member: coproporphyrinogen III oxidase (coproporphyrin-forming) (EC 1.3.3.15). Genes: SAMN04488544_1215 (A0A1H2M154)
  coproporphyrinogen III + 3 O2 = coproporphyrin III + 3 H2O2 [RHEA:43436]
Member: coproporphyrin ferrochelatase (EC 4.99.1.9). Genes: cpfC (SAMN04488544_1192, A0A1H2M183)
  Fe-coproporphyrin III + 2 H(+) = coproporphyrin III + Fe(2+) [RHEA:49572]
